Clusters of the STRING functional association network
Organism: Juglans regia
Each line gives the genes, then the name.

LOC108982652, LOC108985520, LOC108990626, LOC109000204, LOC109002171, LOC109003374, LOC109003655, LOC109006362, LOC109009227, LOC109019866 -> Purine nucleobase catabolic process, and Allantoate deiminase activity
LOC108985520, LOC108990626, LOC109000204, LOC109006362, LOC109019866 -> Allantoin catabolic process, and Allantoate deiminase activity
LOC108980524, LOC108981925, LOC108983184, LOC108983487, LOC108983691, LOC108984750, LOC108985296, LOC108987798, LOC108988523, LOC108988920, LOC108989327, LOC108989930, LOC108990000, LOC108992059, LOC108992718, LOC108992824, LOC108992882, LOC108995053, LOC108998869, LOC109000615, LOC109000944, LOC109001926, LOC109002522, LOC109002985, LOC109003588, LOC109008926, LOC109009734, LOC109010473, LOC109011407, LOC109011552, LOC109011709, LOC109012026, LOC109012933, LOC109013543, LOC109013949, LOC109016807, LOC109017602 -> Oxidoreductase activity, acting on a sulfur group of donors, disulfide as acceptor, and Peroxiredoxin activity
LOC108980524, LOC108981925, LOC108983487, LOC108983691, LOC108984750, LOC108985296, LOC108987798, LOC108988523, LOC108988920, LOC108989327, LOC108989930, LOC108990000, LOC108992059, LOC108992824, LOC108995053, LOC108998869, LOC109000615, LOC109001926, LOC109002522, LOC109003588, LOC109008926, LOC109009734, LOC109010473, LOC109011407, LOC109011552, LOC109011709, LOC109012026, LOC109012933, LOC109013543, LOC109013949, LOC109016807, LOC109017602 -> Oxidoreductase activity, acting on a sulfur group of donors, disulfide as acceptor, and Peroxiredoxin activity
LOC108980524, LOC108981925, LOC108983487, LOC108985296, LOC108987798, LOC108988523, LOC108988920, LOC108989327, LOC108989930, LOC108990000, LOC108992059, LOC108992824, LOC108995053, LOC108998869, LOC109000615, LOC109001926, LOC109002522, LOC109003588, LOC109008926, LOC109010473, LOC109011407, LOC109011552, LOC109011709, LOC109012933, LOC109013543, LOC109013949, LOC109017602 -> Oxidoreductase activity, acting on a sulfur group of donors, disulfide as acceptor, and Peroxiredoxin activity
LOC108981925, LOC108985296, LOC108987798, LOC108988920, LOC108989327, LOC108989930, LOC108992824, LOC109000615, LOC109001926, LOC109002522, LOC109003588, LOC109008926, LOC109010473, LOC109011407, LOC109012933, LOC109013543, LOC109017602 -> Mixed, incl. Peroxiredoxin activity, and Thioredoxin reductase
LOC108981925, LOC108985296, LOC108987798, LOC108989327, LOC108989930, LOC109000615, LOC109001926, LOC109002522, LOC109003588, LOC109012933, LOC109013543 -> Mixed, incl. Thioredoxin reductase, and C-terminal domain of 1-Cys peroxiredoxin
LOC108981925, LOC108987798, LOC108989327, LOC109000615, LOC109001926, LOC109013543 -> Thioredoxin reductase, and C-terminal domain of 1-Cys peroxiredoxin
LOC108983487, LOC108988523, LOC108992059, LOC109011709, LOC109013949 -> Thioredoxin-like protein CDSP32, and Peptide methionine sulfoxide reductase MsrB
LOC108981417, LOC108982204, LOC108984402, LOC108988456, LOC108988949, LOC108989606, LOC108989693, LOC108990546, LOC108999682, LOC109002761, LOC109002938, LOC109002939, LOC109004522, LOC109005683, LOC109006947, LOC109010785, LOC109012368, LOC109017663, LOC109021219, LOC109022223 -> Mixed, incl. Copper/zinc superoxide dismutase (SODC), and Catalase activity
LOC108981417, LOC108982204, LOC108988456, LOC108988949, LOC108989606, LOC108989693, LOC108990546, LOC109002938, LOC109002939, LOC109004522, LOC109005683, LOC109006947, LOC109010785, LOC109012368, LOC109021219 -> Copper/zinc superoxide dismutase (SODC), and Catalase activity
LOC108988949, LOC108989693, LOC109004522, LOC109010785, LOC109021219 -> Copper/zinc superoxide dismutase (SODC)
LOC108981417, LOC108982204, LOC108989606, LOC109002938, LOC109002939 -> Catalase activity, and MaoC-like dehydratase domain
LOC108984786, LOC108989366, LOC109000616, LOC109000617, LOC109005161, LOC109005740, LOC109008128, LOC109008583, LOC109011881, LOC109012291, LOC109016256, LOC109019973 -> Cystatin, and Antioxidant
LOC109000616, LOC109000617, LOC109005740, LOC109011881, LOC109012291, LOC109019973 -> Cystatin, and Antioxidant
LOC108979479, LOC108979842, LOC108985027, LOC108989861, LOC108991097, LOC108994273 -> Alkane catabolic process, and Iron storage
LOC108981127, LOC108981404, LOC108981866, LOC108982388, LOC108983000, LOC108985076, LOC108985802, LOC108986682, LOC108988092, LOC108988093, LOC108988580, LOC108989597, LOC108990534, LOC108990700, LOC108991395, LOC108991905, LOC108992030, LOC108992048, LOC108992449, LOC108993096, LOC108993374, LOC108993884, LOC108996963, LOC108998790, LOC109000916, LOC109001954, LOC109003736, LOC109006588, LOC109006942, LOC109007285, LOC109007291, LOC109007370, LOC109009712, LOC109011987, LOC109013440, LOC109015784, LOC109016507, LOC109016924, LOC109017205, LOC109017532, LOC109019245, LOC109020714, LOC109020833 -> Mixed, incl. Methylglyoxal catabolic process to lactate, and Iron/manganese superoxide dismutases, alpha-hairpin domain
LOC108985076, LOC108985802, LOC108986682, LOC108988092, LOC108988093, LOC108988580, LOC108990700, LOC108992030, LOC108992449, LOC108993884, LOC109000916, LOC109006942, LOC109007285, LOC109007291, LOC109007370, LOC109011987, LOC109015784, LOC109017205, LOC109017532, LOC109020714, LOC109020833 -> Methylglyoxal catabolic process to lactate, and Glyoxalase/Bleomycin resistance protein/Dioxygenase superfamily
LOC108985076, LOC108986682, LOC108988092, LOC108988093, LOC108990700, LOC108992030, LOC108992449, LOC108993884, LOC109000916, LOC109006942, LOC109007285, LOC109007291, LOC109007370, LOC109011987, LOC109020714, LOC109020833 -> Methylglyoxal catabolic process to lactate, and Glyoxalase/Bleomycin resistance protein/Dioxygenase superfamily
LOC108985076, LOC108986682, LOC108988092, LOC108988093, LOC108992449, LOC109000916, LOC109006942, LOC109007370, LOC109020714, LOC109020833 -> Methylglyoxal catabolic process to lactate
LOC108985076, LOC108988093, LOC109000916, LOC109020714, LOC109020833 -> Hydroxyacylglutathione hydrolase, and Lactoylglutathione lyase activity
LOC108990700, LOC108992030, LOC109007285, LOC109007291, LOC109011987 -> FAD-linked oxidase, C-terminal, and Glyoxalase/Bleomycin resistance protein/Dioxygenase superfamily
LOC108981127, LOC108981404, LOC108981866, LOC108982388, LOC108983000, LOC108989597, LOC108990534, LOC108991905, LOC108992048, LOC108993374, LOC108996963, LOC108998790, LOC109003736, LOC109006588, LOC109009712, LOC109013440, LOC109016507, LOC109016924, LOC109019245 -> Mixed, incl. Iron/manganese superoxide dismutases, alpha-hairpin domain, and Sulfide oxidation to sulfate
LOC108981127, LOC108981404, LOC108981866, LOC108982388, LOC108989597, LOC108990534, LOC108996963, LOC108998790, LOC109003736, LOC109009712, LOC109016924, LOC109019245 -> Iron/manganese superoxide dismutases, alpha-hairpin domain, and Sulfide oxidation to sulfate
LOC108982388, LOC108990534, LOC108996963, LOC109003736, LOC109016924 -> Mixed, incl. Manganese/iron superoxide dismutase, and Cyclic phosphodiesterase
LOC108980424, LOC108982048, LOC108984202, LOC108986724, LOC108987226, LOC108992523, LOC109014163, LOC109015246, LOC109016659, LOC109016741 -> Mixed, incl. Aldolase/RraA, and Ubiquitin-specific protease C-terminal
LOC108980424, LOC108982048, LOC108986724, LOC108992523, LOC109015246 -> Mixed, incl. Aldolase/RraA, and Peptide methionine sulphoxide reductase MsrA domain
LOC108980253, LOC108980806, LOC108992801, LOC109010927, LOC109012163, LOC109019121 -> A20-like zinc finger, and Alkyl hydroperoxide reductase subunit C/ Thiol specific antioxidant
LOC108979331, LOC108979796, LOC108980142, LOC108980586, LOC108981519, LOC108982359, LOC108983625, LOC108985933, LOC108985999, LOC108986279, LOC108987084, LOC108991653, LOC108991741, LOC108991996, LOC108995879, LOC108997157, LOC108997156, LOC109001974, LOC109002101, LOC109002102, LOC109002614, LOC109002750, LOC109002916, LOC109004287, LOC109006345, LOC109006344, LOC109006343, LOC109006935, LOC109008077, LOC109008078, LOC109008535, LOC109008537, LOC109009743, LOC109009742, LOC109010446, LOC109010713, LOC109010895, LOC109011341, LOC109011523, LOC109011639, LOC109013393, LOC109013710, LOC109019281, LOC109019660, LOC109020652, LOC109020871, LOC109021239, LOC109021360 -> Oxylipin biosynthetic process, and Redox-active center
LOC108979331, LOC108980142, LOC108980586, LOC108982359, LOC108985999, LOC108986279, LOC108991653, LOC108991996, LOC108995879, LOC108997157, LOC108997156, LOC109001974, LOC109002101, LOC109002102, LOC109006935, LOC109008077, LOC109008078, LOC109008535, LOC109008537, LOC109009743, LOC109009742, LOC109010446, LOC109011523, LOC109013393, LOC109019281, LOC109021239, LOC109021360 -> Oxylipin biosynthesis, and Alpha-dioxygenase
LOC108979331, LOC108980142, LOC108980586, LOC108982359, LOC108985999, LOC108986279, LOC108991653, LOC108991996, LOC108995879, LOC109001974, LOC109002102, LOC109006935, LOC109008077, LOC109008078, LOC109008535, LOC109008537, LOC109009743, LOC109009742, LOC109010446, LOC109011523, LOC109013393, LOC109019281 -> Oxylipin biosynthesis, and Redox-active center
LOC108980586, LOC108982359, LOC108985999, LOC108986279, LOC108991653, LOC109002102, LOC109006935, LOC109008078, LOC109008535, LOC109009742, LOC109010446, LOC109011523, LOC109013393 -> Lipoxygenase, conserved site, and Redox-active center
LOC108980586, LOC108986279, LOC109006935, LOC109009742, LOC109011523 -> Lipoxygenase, conserved site, and Redox-active center
LOC108982359, LOC109002102, LOC109008535, LOC109010446, LOC109013393 -> Lipoxygenase, conserved site, and Thioredoxin
LOC108979331, LOC108980142, LOC108991996, LOC108995879, LOC109001974, LOC109008077 -> Mixed, incl. Plant lipoxygenase, PLAT/LH2 domain, and Glutathione peroxidase
LOC108997157, LOC108997156, LOC109002101, LOC109021239, LOC109021360 -> Alpha-dioxygenase, and Plant lipoxygenase, PLAT/LH2 domain
LOC108979796, LOC108981519, LOC108983625, LOC108985933, LOC108987084, LOC108991741, LOC109002614, LOC109002750, LOC109002916, LOC109004287, LOC109006345, LOC109006344, LOC109006343, LOC109010713, LOC109011341, LOC109013710, LOC109020652, LOC109020871 -> NADH:flavin oxidoreductase / NADH oxidase family, and Allene oxide cyclase
LOC108979796, LOC108983625, LOC109002614, LOC109002916, LOC109004287, LOC109006345, LOC109006343, LOC109011341, LOC109013710, LOC109020871 -> NADH:flavin oxidoreductase / NADH oxidase family, and AMP-binding enzyme, C-terminal domain
LOC108983625, LOC109002916, LOC109006343, LOC109011341, LOC109020871 -> Oxidoreductase Oye-like, and AMP-binding enzyme, C-terminal domain
LOC108981519, LOC108987084, LOC108991741, LOC109002750, LOC109010713 -> Allene oxide cyclase, and Allene oxide synthase activity
